244447 (GEMsforTrophicLevels): Riboflavin metabolism
Organism: Cynoglossus semilaevis
6 reactions and 11 genes.

- FAD + H2O => AMP + FMN + 2 H+ in the cytosol. HMR_6509 (EC 3.6.1.9, 3.6.1.18), encoded by enpp1. PMID 11579996, 11946484, 1315502, 5636362, 8881717, 9211338.
- FMN + H2O => Pi + riboflavin in the cytosol. HMR_6507 (EC 3.1.3.2), encoded by acp7 or pxylp1 or acp6 or acp5a or ENSCSEG00000019250. PMID 12623014, 14630025.
- ATP + riboflavin => ADP + FMN + H+ in the cytosol. HMR_6506 (EC 2.7.1.26), encoded by ENSCSEG00000013352 or rfk. PMID 12623014, 14630025.
- ATP + FMN + H+ => FAD + PPi in the cytosol. HMR_6508 (EC 2.7.7.2), encoded by ENSCSEG00000002129 or ENSCSEG00000002137. PMID 16643857, 2157358, 6298797.
- FAD + H+ + NADH => FADH2 + NAD+ in the cytosol. HMR_6510 (EC 1.5.1.38), no gene assigned. PMID 10620517.
- FAD + H+ + NADPH => FADH2 + NADP+ in the cytosol. HMR_6511 (EC 1.5.1.30), encoded by blvrb. PMID 10620517.